NAD metabolism in Coprobacillus cateniformis D6
Subsystem of AGORA2 Coprobacillus cateniformis D6, a genome-scale metabolic model of Coprobacillus cateniformis D6, version 2.01. It holds 14 reactions and 12 genes.

- ATP + Nicotinamide adenine dinucleotide => ADP + proton + Nicotinamide adenine dinucleotide phosphate in the cytosol. NAD Kinase (EC 2.7.1.23), encoded by HMPREF0273_RS0114670.
- dTTP + Nicotinamide adenine dinucleotide => dTDP + proton + Nicotinamide adenine dinucleotide phosphate in the cytosol. NAD kinase (dTTP) (EC 2.7.1.23), encoded by HMPREF0273_RS0114670.
- ATP + proton + NMN => Nicotinamide adenine dinucleotide + Diphosphate in the cytosol. nicotinamide-nucleotide adenylyltransferase (EC 2.7.7.1, 2.7.7.18), encoded by HMPREF0273_RS0101145.
- Hydrogen peroxide + proton + Nicotinamide adenine dinucleotide - reduced => 2 Water + Nicotinamide adenine dinucleotide in the cytosol. NADH peroxidase, encoded by ahpC [HMPREF0273_RS0114995] or HMPREF0273_RS0115000.
- hydrogenphosphate + N-Ribosylnicotinamide <=> proton + Nicotinamide + alpha-D-Ribose 1-phosphate in the cytosol. Purine-Nucleoside Phosphorylase (EC 2.4.2.-, 2.4.2.1), encoded by deoD [HMPREF0273_RS0103890] or HMPREF0273_RS0106425.
- Water + Nicotinamide => Nicotinate + Ammonium in the cytosol. nicotinamidase (EC 3.5.1.19), encoded by HMPREF0273_RS0102285.
- ATP + Water + Nicotinate + 5-Phospho-alpha-D-ribose 1-diphosphate => ADP + Nicotinate D-ribonucleotide + hydrogenphosphate + Diphosphate in the cytosol. nicotinic acid mononucleotide pyrophosphorylase (EC 6.3.4.21), encoded by HMPREF0273_RS0102470.
- ATP + proton + Nicotinate D-ribonucleotide => Deamino-NAD+ + Diphosphate in the cytosol. Nicotinate-Nucleotide Adenylyltransferase (EC 2.7.7.1, 2.7.7.18), encoded by HMPREF0273_RS0101145.
- ATP + Deamino-NAD+ + Ammonium => AMP + proton + Nicotinamide adenine dinucleotide + Diphosphate in the cytosol. NAD synthase (nh3) (EC 6.3.1.5, 6.3.5.1), encoded by HMPREF0273_RS0108485.
- 5,6-Dimethylbenzimidazole + Nicotinate D-ribonucleotide => N1-(5-Phospho-alpha-D-ribosyl)-5,6-dimethylbenzimidazole + proton + Nicotinate in the cytosol. Nicotinate-nucleotide dimethylbenzimidazole phosphoribosyltransferase (EC 2.4.2.21), no gene assigned.
- proton + Nicotinate + 5-Phospho-alpha-D-ribose 1-diphosphate => Nicotinate D-ribonucleotide + Diphosphate in the cytosol. NAPRTase (EC 2.4.2.11), encoded by HMPREF0273_RS0102470.
- Water + Nicotinate D-ribonucleotide => Nicotinate D-ribonucleoside + hydrogenphosphate in the cytosol. Nicotinate D-Ribonucleotide Phosphohydrolase (EC 3.1.3.-, 3.1.3.5), encoded by HMPREF0273_RS0100435 or HMPREF0273_RS0100430.
- proton + Nicotinate + alpha-D-Ribose 1-phosphate <=> Nicotinate D-ribonucleoside + hydrogenphosphate in the cytosol. nucleotide phosphatase (EC 2.4.2.1), encoded by HMPREF0273_RS0106425 or deoD [HMPREF0273_RS0103890].
- Water + NMN <=> Ammonium + Nicotinate D-ribonucleotide in the cytosol. Nicotinamide-D-Ribonucleotide Amidohydrolase (EC 3.5.1.42), encoded by HMPREF0273_RS0118250.

Genes: HMPREF0273_RS0114670, HMPREF0273_RS0108485, HMPREF0273_RS0102470, HMPREF0273_RS0101145, HMPREF0273_RS0102285, HMPREF0273_RS0106425, deoD, ahpC, HMPREF0273_RS0115000, HMPREF0273_RS0100435, HMPREF0273_RS0100430, HMPREF0273_RS0118250